Photosynthesis > photophosphorylation > photosystem II > photosynthetic acclimation > thylakoid grana stacking > regulatory factor (RIQ)
Musa acuminata, MapMan bin assignment (PLAZA 5.0)

Identifier: 1.1.1.5.4.1
Parent bin: Photosynthesis > photophosphorylation > photosystem II > photosynthetic acclimation > thylakoid grana stacking

Genes assigned to this bin (2):
- Ma04_g00790
- Ma09_g08980
